Complex: Predicted complex ARHGAP17-CD2AP-MDC1-RTKN2 and others
Organism: Homo sapiens
Complex Portal accession: CPX-22020

Components:
- SYNJ2 (Polyphosphatidylinositol phosphatase SYNJ2, UniProt O15056)
- MDC1 (Mediator of DNA damage checkpoint protein 1, UniProt Q14676)
- SH3D19 (SH3 domain-containing protein 19, UniProt Q5HYK7)
- ARHGAP17 (Rho GTPase-activating protein 17, UniProt Q68EM7)
- RTKN2 (Rhotekin-2, UniProt Q8IZC4)
- SH3KBP1 (SH3 domain-containing kinase-binding protein 1, UniProt Q96B97)
- STAP1 (Signal-transducing adaptor protein 1, UniProt Q9ULZ2)
- CD2AP (CD2-associated protein, UniProt Q9Y5K6)

hu.MAP: huMAP3_01443.1
Evidence: machine learning method evidence used in automatic assertion (ECO:0008004)